Cell cycle organisation > cell cycle control > cyclin-dependent regulation > cyclin-dependent protein kinase complex > catalytic component CDKF
Oryza alta, MapMan bin assignment (PLAZA 5.0)

Identifier: 13.1.1.2.6
Parent bin: Cell cycle organisation > cell cycle control > cyclin-dependent regulation > cyclin-dependent protein kinase complex

Genes assigned to this bin (2):
- GWHGAZTO038921
- GWHGAZTO087599
